Organism: Capsicum annuum
Source: MapMan bin assignment (PLAZA 5.0)

Genes assigned to this bin (2):
- CAN.G1237.32
- CAN.G397.92

MapMan bin: RNA processing > organelle machinery > pre-mRNA splicing > mitochondrial RNA splicing > group-II intron splicing > type-II splicing factor (nMAT3/4)
Identifier: 16.11.4.2.1.3
Parent bin: RNA processing > organelle machinery > pre-mRNA splicing > mitochondrial RNA splicing > group-II intron splicing
